# Propanoate metabolism - Thiomicrolovo zhangzhouensis
KEGG pathway tzh00640
Organism: Thiomicrolovo zhangzhouensis (Prokaryotes > Bacteria > Campylobacterota > Thiomicrolovo)
Projected from a reference pathway through KEGG orthologs, so not all of it need apply to this organism.
Only part of this genome's gene assignments is listed here.
Class: Metabolism > Carbohydrate metabolism

Reactions:
(Z)-But-2-ene-1,2,3-tricarboxylate <=> (2S,3R)-3-Hydroxybutane-1,2,3-tricarboxylate. (2S,3R)-3-Hydroxybutane-1,2,3-tricarboxylate <=> (Z)-But-2-ene-1,2,3-tricarboxylate + H2O (R04425, EC 4.2.1.99). Catalysed by aconitate hydratase 2 / 2-methylisocitrate dehydratase: acnB (WCX18_05225).
Propanoyl-CoA <=> Propionyladenylate. Propionyladenylate + CoA <=> AMP + Propanoyl-CoA (R00926, EC 6.2.1.1). Catalysed by acetyl-CoA synthetase: acs (WCX18_09220).
Propionyladenylate <=> Propanoate. ATP + Propanoate <=> Diphosphate + Propionyladenylate (R01354, EC 6.2.1.1). Catalysed by acetyl-CoA synthetase: acs.
Propanoyl phosphate <=> Propanoyl-CoA. Propanoyl-CoA + Orthophosphate <=> Propanoyl phosphate + CoA (R00921, EC 2.3.1.8). Catalysed by phosphate acetyltransferase: pta (WCX18_00665).
Acetyl-CoA => Malonyl-CoA. ATP + Acetyl-CoA + HCO3- <=> ADP + Orthophosphate + Malonyl-CoA (R00742, EC 6.4.1.2). Catalysed by acetyl-CoA carboxylase carboxyl transferase subunit beta: accD (WCX18_05465); acetyl-CoA carboxylase biotin carboxyl carrier protein: accB (WCX18_12330).
Succinate <=> Succinyl-CoA. ATP + Succinate + CoA <=> ADP + Orthophosphate + Succinyl-CoA (R00405, EC 6.2.1.5). Catalysed by succinyl-CoA synthetase alpha subunit: sucD (WCX18_06580); succinyl-CoA synthetase beta subunit: sucC (WCX18_06585).
